Organism: Eragrostis curvula

Inferred computationally, by protein orthology, from the curated rice pathway; names of forms and residue numbers follow that pathway's proteins.

Steps:

Step 1: Glutathione-disulfide reductase
GSSG + NADPH + H+ -> 2 GSH + NADP+
Location: cytosol
Catalyst: Glutathione-disulfide reductase., glutathione-disulfide reductase (NADPH) activity (EC 1.8.1.7)
Where:
  GSSG = glutathione disulfide(2-)
  GSH = glutathionate(1-)
  Glutathione-disulfide reductase. = any of EJB05_19257, EJB05_07932
Follows, from another pathway: glutathione peroxidase
Leads on, in another pathway, to: glutathione peroxidase

Genes (2): EJB05_07932, EJB05_19257

Pathway: Glutathione redox reactions II
Plant Reactome R-ECU-1119298

Part of: Cofactor biosyntheses